L-homocysteine biosynthesis in Carboxydothermus pertinax

Class: Amino-acid biosynthesis. Proteins placed by automatic annotation (unreviewed entries).

Sub-pathway: L-homocysteine from S-adenosyl-L-homocysteine
Step 1 of 1: adenosylhomocysteinase (EC 3.13.2.1). Genes: ahcY (cpu_21930, A0A1L8CXQ9)
  S-adenosyl-L-homocysteine + H2O = L-homocysteine + adenosine [RHEA:21708]
